Fatty acids biosynthesis in Ilumatobacter coccineus YM16-304

Genome GCF_000348785.1 (Actinomycetota); 12 of 15 orthologous groups present.

- AccB, Biotin carboxyl carrier protein (COG0511): YM304_RS11120 (WP_015441782.1, 622 aa)
- FabD, Malonyl CoA-acyl carrier protein transacylase (COG0331; EC 2.3.1.39): YM304_RS06725 (WP_015440902.1, 2399 aa), YM304_RS10680 (WP_051071397.1, 392 aa)
- FabH, 3-oxoacyl-[acyl-carrier-protein] synthase III (COG0332; EC 2.3.1.41;EC 2.3.1.180): YM304_RS10675 (WP_015441694.1, 322 aa), YM304_RS11955 (WP_015441948.1, 341 aa), YM304_RS20865 (WP_015443719.1, 386 aa)
- FabG, 3-oxoacyl-[acyl-carrier-protein] reductase (COG1028; EC 1.1.1.100): YM304_RS01480 (WP_041298627.1, 260 aa), YM304_RS01555 (WP_015439868.1, 253 aa), YM304_RS01655 (WP_015439888.1, 274 aa), YM304_RS01795 (WP_015439916.1, 248 aa), YM304_RS02395 (WP_015440033.1, 257 aa), YM304_RS02425 (WP_015440038.1, 255 aa), YM304_RS02670 (WP_083908553.1, 276 aa), YM304_RS04265 (WP_015440409.1, 249 aa), YM304_RS04295 (WP_015440415.1, 253 aa), YM304_RS04370 (WP_015440430.1, 281 aa), YM304_RS06265 (WP_231897633.1, 232 aa), YM304_RS06325 (WP_015440825.1, 297 aa), YM304_RS06730 (WP_015440903.1, 1873 aa), YM304_RS06750 (WP_015440907.1, 243 aa), YM304_RS06765 (WP_015440910.1, 259 aa), YM304_RS06780 (WP_015440913.1, 284 aa), YM304_RS06825 (WP_015440922.1, 270 aa), YM304_RS06840 (WP_015440925.1, 259 aa), YM304_RS06940 (WP_173401478.1, 266 aa), YM304_RS07745 (WP_197536941.1, 252 aa), YM304_RS07800 (WP_015441116.1, 297 aa), YM304_RS07930 (WP_015441142.1, 309 aa), YM304_RS08030 (WP_015441162.1, 258 aa), YM304_RS08525 (WP_015441259.1, 241 aa), YM304_RS08585 (WP_015441271.1, 270 aa), YM304_RS08595 (WP_015441273.1, 309 aa), YM304_RS08600 (WP_015441274.1, 252 aa), YM304_RS08620 (WP_015441278.1, 260 aa), YM304_RS08625 (WP_015441279.1, 259 aa), YM304_RS10005 (WP_015441563.1, 267 aa), YM304_RS10670 (WP_015441693.1, 240 aa), YM304_RS11000 (WP_015441758.1, 273 aa), YM304_RS11895 (WP_015441936.1, 271 aa), YM304_RS12005 (WP_015441957.1, 254 aa), YM304_RS12340 (WP_015442025.1, 266 aa), YM304_RS12375 (WP_015442032.1, 263 aa), YM304_RS13850 (WP_015442322.1, 272 aa), YM304_RS14935 (WP_015442536.1, 258 aa), YM304_RS14990 (WP_015442547.1, 519 aa), YM304_RS15380 (WP_015442626.1, 271 aa), YM304_RS15700 (WP_015442690.1, 307 aa), YM304_RS15810 (WP_015442712.1, 256 aa), YM304_RS16365 (WP_015442824.1, 251 aa), YM304_RS17050 (WP_015442962.1, 247 aa), YM304_RS17640 (WP_015443078.1, 258 aa), YM304_RS17725 (WP_015443096.1, 262 aa), YM304_RS20040 (WP_015443559.1, 243 aa), YM304_RS20680 (WP_015443682.1, 255 aa), YM304_RS20695 (WP_015443685.1, 249 aa), YM304_RS21000 (WP_015443746.1, 255 aa), YM304_RS21645 (WP_015439750.1, 258 aa), YM304_RS24145 (WP_015442895.1, 243 aa), YM304_RS24990 (WP_015439740.1, 249 aa)
- FabA, 3-hydroxymyristoyl/3-hydroxydecanoyl-[acyl carrier protein] dehydratase (COG0764; EC 4.2.1.59): YM304_RS06725 (WP_015440902.1, 2399 aa), YM304_RS10650 (WP_015441689.1, 142 aa)
- FabI, Enoyl-[acyl-carrier-protein] reductase (COG0623; EC 1.3.1.9): YM304_RS09840 (WP_015441529.1, 259 aa)
- FabB, 3-oxoacyl-[acyl-carrier-protein] synthase (COG0304; EC 2.3.1.41): YM304_RS10660 (WP_015441691.1, 400 aa)
- PaaJ, Acetyl-CoA acetyltransferase (COG0183; EC 2.3.1.9): YM304_RS00530 (WP_015439668.1, 388 aa), YM304_RS00905 (WP_015439742.1, 407 aa), YM304_RS01020 (WP_041298576.1, 393 aa), YM304_RS05280 (WP_154723312.1, 494 aa), YM304_RS06115 (WP_015440782.1, 402 aa), YM304_RS06760 (WP_015440909.1, 390 aa), YM304_RS07730 (WP_015441102.1, 392 aa), YM304_RS08565 (WP_015441267.1, 381 aa), YM304_RS14120 (WP_015442375.1, 382 aa), YM304_RS16190 (WP_015442788.1, 385 aa), YM304_RS17045 (WP_197536899.1, 407 aa), YM304_RS18605 (WP_015443274.1, 395 aa)
- FadB, 3-hydroxyacyl-CoA dehydrogenase (COG1250; EC 1.1.1.35): YM304_RS15360 (WP_015442622.1, 297 aa), YM304_RS19095 (WP_015443373.1, 291 aa), YM304_RS19470 (WP_051071515.1, 702 aa)
- CaiD, Enoyl-CoA hydratase/carnithine racemase (COG1024; EC 4.2.1.17;EC 4.2.1.149): YM304_RS00405 (WP_015439645.1, 250 aa), YM304_RS00470 (WP_015439658.1, 282 aa), YM304_RS04800 (WP_015440518.1, 246 aa), YM304_RS05410 (WP_015440640.1, 259 aa), YM304_RS05630 (WP_015440685.1, 256 aa), YM304_RS06140 (WP_015440786.1, 270 aa), YM304_RS06845 (WP_015440926.1, 243 aa), YM304_RS06975 (WP_015440952.1, 271 aa), YM304_RS08590 (WP_015441272.1, 282 aa), YM304_RS08615 (WP_015441277.1, 265 aa), YM304_RS08845 (WP_015441323.1, 271 aa), YM304_RS08915 (WP_015441338.1, 267 aa), YM304_RS09400 (WP_015441440.1, 271 aa), YM304_RS10035 (WP_015441569.1, 292 aa), YM304_RS11350 (WP_015441827.1, 231 aa), YM304_RS12095 (WP_197536878.1, 303 aa), YM304_RS12240 (WP_015442005.1, 268 aa), YM304_RS12970 (WP_015442152.1, 261 aa), YM304_RS13335 (WP_015442223.1, 274 aa), YM304_RS13680 (WP_015442288.1, 273 aa), YM304_RS14200 (WP_015442391.1, 286 aa), YM304_RS15415 (WP_015442633.1, 275 aa), YM304_RS15780 (WP_015442706.1, 222 aa), YM304_RS16450 (WP_015442842.1, 254 aa), YM304_RS16800 (WP_015442912.1, 252 aa), YM304_RS18495 (WP_015443252.1, 294 aa), YM304_RS18505 (WP_015443254.1, 270 aa), YM304_RS19420 (WP_015443438.1, 260 aa), YM304_RS19470 (WP_051071515.1, 702 aa), YM304_RS21465 (WP_015443839.1, 226 aa)
- CaiA, Acyl-CoA dehydrogenase (COG1960; EC 1.3.99.-): YM304_RS00140 (WP_015439590.1, 447 aa), YM304_RS00255 (WP_015439614.1, 385 aa), YM304_RS00515 (WP_015439666.1, 402 aa), YM304_RS01455 (WP_041297889.1, 444 aa), YM304_RS01910 (WP_015439935.1, 443 aa), YM304_RS03485 (WP_015440256.1, 409 aa), YM304_RS05075 (WP_015440574.1, 411 aa), YM304_RS06535 (WP_015440867.1, 592 aa), YM304_RS06635 (WP_015440887.1, 386 aa), YM304_RS06650 (WP_015440890.1, 425 aa), YM304_RS07090 (WP_041298090.1, 543 aa), YM304_RS07250 (WP_083908255.1, 434 aa), YM304_RS07790 (WP_015441114.1, 375 aa), YM304_RS07855 (WP_015441127.1, 377 aa), YM304_RS08385 (WP_015441232.1, 426 aa), YM304_RS08465 (WP_231897637.1, 381 aa), YM304_RS08490 (WP_015441252.1, 383 aa), YM304_RS08545 (WP_015441263.1, 388 aa), YM304_RS09680 (WP_015441496.1, 406 aa), YM304_RS10610 (WP_015441681.1, 368 aa), YM304_RS12775 (WP_015442112.1, 403 aa), YM304_RS13340 (WP_015442224.1, 378 aa), YM304_RS13345 (WP_015442225.1, 410 aa), YM304_RS15320 (WP_041298355.1, 371 aa), YM304_RS15515 (WP_154723486.1, 410 aa), YM304_RS16375 (WP_015442826.1, 432 aa), YM304_RS16430 (WP_083908424.1, 451 aa), YM304_RS17085 (WP_015442969.1, 391 aa), YM304_RS17110 (WP_015442974.1, 418 aa), YM304_RS17440 (WP_015443039.1, 406 aa)
- AcpP, Acyl carrier protein (COG0236): YM304_RS07310 (WP_015441018.1, 83 aa), YM304_RS09335 (WP_015441427.1, 98 aa), YM304_RS10665 (WP_015441692.1, 82 aa)
Not found in this genome: AccA (COG0825), AccC (COG0439), AccD (COG0777)
